A KEGG organism pathway
Organism: Mammaliicoccus sciuri (Prokaryotes > Bacteria > Bacilli > Mammaliicoccus)
Projected from a reference pathway through KEGG orthologs, so not all of it need apply to this organism.

## Reactions
* Ascorbate => L-Ascorbate 6-phosphate. Protein N(pi)-phospho-L-histidine + Ascorbate <=> Protein histidine + L-Ascorbate 6-phosphate (R07671, EC 2.7.1.194). Catalysed by ascorbate PTS system EIIA or EIIAB component: CEP64_10730; ascorbate PTS system EIIB component: CEP64_01130, CEP64_10725; ascorbate PTS system EIIC component: CEP64_01135, CEP64_10720.
* L-Ribulose 5-phosphate <=> D-Xylulose 5-phosphate (R05850, EC 5.1.3.4). Catalysed by L-ribulose-5-phosphate 4-epimerase: araD (CEP64_12950).
* D-Glucuronolactone <=> D-Glucarate. D-Glucuronolactone + NAD+ + 2 H2O <=> D-Glucarate + NADH + H+ (R02957, EC 1.2.1.3). Catalysed by aldehyde dehydrogenase (NAD+): CEP64_01055, CEP64_02765.
* 2,5-Dioxopentanoate <=> 2-Oxoglutarate. 2,5-Dioxopentanoate + NADP+ + H2O <=> 2-Oxoglutarate + NADPH + H+ (R00264, EC 1.2.1.3). Catalysed by aldehyde dehydrogenase (NAD+): CEP64_01055, CEP64_02765.

Name of this pathway: Ascorbate and aldarate metabolism - Mammaliicoccus sciuri
KEGG pathway sscu00053
Class: Metabolism > Carbohydrate metabolism
